CMP-3-deoxy-D-manno-octulosonate biosynthesis in Roseococcus suduntuyensis

Class: Nucleotide-sugar biosynthesis. Proteins placed by automatic annotation (unreviewed entries).

Sub-pathway: CMP-3-deoxy-D-manno-octulosonate from 3-deoxy-D-manno-octulosonate and CTP
Step 1 of 1: 3-deoxy-manno-octulosonate cytidylyltransferase (EC 2.7.7.38). Genes: kdsB (GGQ83_001318, A0A840A9K4)
  3-deoxy-alpha-D-manno-oct-2-ulosonate + CTP = CMP-3-deoxy-beta-D-manno-octulosonate + diphosphate [RHEA:23448]
